# Phytohormone action > brassinosteroid > perception and signal transduction > receptor complex > receptor kinase inhibitor (BKI)

Organism: Zostera marina
Source: MapMan bin assignment (PLAZA 5.0)

Genes assigned to this bin (1):
- Zosma03g35130

Identifier: 11.3.2.1.3
Parent bin: Phytohormone action > brassinosteroid > perception and signal transduction > receptor complex
